A KEGG organism pathway
Organism: Pseudoxanthomonas koreensis (Prokaryotes > Bacteria > other Gammaproteobacteria > Pseudoxanthomonas)
Projected from a reference pathway through KEGG orthologs, so not all of it need apply to this organism.
Only part of this genome's gene assignments is listed here.

Genes
* ppk1 (ACEJ41_03850): polyphosphate kinase [K00937; EC 2.7.4.1]
* pnp (ACEJ41_05610): polyribonucleotide nucleotidyltransferase [K00962; EC 2.7.7.8]
* pcnB (ACEJ41_04005): poly(A) polymerase [K00970; EC 2.7.7.19]
* eno (ACEJ41_09525): enolase 1/2/3 [K01689; EC 4.2.1.11]
* rho (ACEJ41_00675): transcription termination factor Rho [K03628]
* recQ (ACEJ41_10660): ATP-dependent DNA helicase RecQ [K03654; EC 5.6.2.4]
* hfq (ACEJ41_02835): host factor-I protein [K03666]
* rhlB (ACEJ41_00685): ATP-dependent RNA helicase RhlB [K03732; EC 5.6.2.7]
* dnaK (ACEJ41_07715): molecular chaperone DnaK [K04043]
* groL (ACEJ41_11190): chaperonin GroEL [K04077; EC 5.6.1.7]
* ACEJ41_01570: DEAD/DEAH box helicase [K11927; EC 5.6.2.7]
* rnr (ACEJ41_08855): ribonuclease R [K12573; EC 3.1.13.1]

Name of this pathway: RNA degradation - Pseudoxanthomonas koreensis
KEGG pathway pkq03018
Class: Genetic Information Processing > Folding, sorting and degradation
